EMBL GEMs Thermus antranikianii DSM 12462: Transport, Inner Membrane
Organism: Thermus antranikianii DSM 12462
62 reactions and 30 genes.
The model file names no subsystems; reactions are grouped by the subsystem or pathway that their identifiers have in BiGG, VMH, KEGG or MetaCyc, so a group may be only a fragment of its pathway.

- 2-Acyl-sn-glycero-3-phosphoethanolamine (n-C12:0) [periplasm] -> 2-Acyl-sn-glycero-3-phosphoethanolamine (n-C12:0) [cytosol]. 2-Acyl-sn-glycero-3-phosphoethanolamine (n-C12:0) transporter via facilitated diffusion (periplasm), no gene assigned.
- 2-Acyl-sn-glycero-3-phosphoethanolamine (n-C14:0) [periplasm] -> 2-Acyl-sn-glycero-3-phosphoethanolamine (n-C14:0) [cytosol]. 2-Acyl-sn-glycero-3-phosphoethanolamine (n-C14:0) transporter via facilitated diffusion (periplasm), no gene assigned.
- 2-Acyl-sn-glycero-3-phosphoethanolamine (n-C14:1) [periplasm] -> 2-Acyl-sn-glycero-3-phosphoethanolamine (n-C14:1) [cytosol]. 2-Acyl-sn-glycero-3-phosphoethanolamine (n-C14:1) transporter via facilitated diffusion (periplasm), no gene assigned.
- 2-Acyl-sn-glycero-3-phosphoethanolamine (n-C16:0) [periplasm] -> 2-Acyl-sn-glycero-3-phosphoethanolamine (n-C16:0) [cytosol]. 2-Acyl-sn-glycero-3-phosphoethanolamine (n-C16:0) transporter via facilitated diffusion (periplasm), no gene assigned.
- 2-Acyl-sn-glycero-3-phosphoethanolamine (n-C16:1) [periplasm] -> 2-Acyl-sn-glycero-3-phosphoethanolamine (n-C16:1) [cytosol]. 2-Acyl-sn-glycero-3-phosphoethanolamine (n-C16:1) transporter via facilitated diffusion (periplasm), no gene assigned.
- 2-Acyl-sn-glycero-3-phosphoethanolamine (n-C18:0) [periplasm] -> 2-Acyl-sn-glycero-3-phosphoethanolamine (n-C18:0) [cytosol]. 2-Acyl-sn-glycero-3-phosphoethanolamine (n-C18:0) transporter via facilitated diffusion (periplasm), no gene assigned.
- H+ [periplasm] + 4-Hydroxyphenylacetate [periplasm] -> H+ [cytosol] + 4-Hydroxyphenylacetate [cytosol]. 4 hydroxyphenylacetate transport in via proton symport periplasm, encoded by WP_028494728.1.
- H+ [periplasm] + 4-Hydroxy-L-threonine [periplasm] <-> 4-Hydroxy-L-threonine [cytosol] + H+ [cytosol]. 4-hydroxy-L-threonine transport, no gene assigned.
- Acetate [periplasm] + H+ [periplasm] <-> Acetate [cytosol] + H+ [cytosol]. Acetate reversible transport via proton symport (periplasm), encoded by WP_028493070.1.
- Acetate [periplasm] + Sodium [periplasm] <-> Acetate [cytosol] + Sodium [cytosol]. Na+/Acetate symport (periplasm), encoded by WP_028493070.1.
- Butyrate (n-C4:0) [periplasm] + H+ [periplasm] <-> Butyrate (n-C4:0) [cytosol] + H+ [cytosol]. Butyrate transport via proton symport, reversible (periplasm), encoded by WP_028493070.1.
- Butyrate (n-C4:0) [periplasm] + Sodium [periplasm] -> Butyrate (n-C4:0) [cytosol] + Sodium [cytosol]. Butyrate transport via sodium symport (periplasm), encoded by WP_028493070.1.
- Phosphoenolpyruvate [cytosol] + Cellobiose [extracellular space] -> Pyruvate [cytosol] + 6pgg c [cytosol]. Cellobiose transport via PEPPyr PTS, no gene assigned.
- H+ [periplasm] + Pyruvate [periplasm] <-> H+ [cytosol] + Pyruvate [cytosol]. Pyruvate reversible transport via proton symport (periplasm), encoded by WP_028493070.1.
- L-Cysteine [cytosol] -> L-Cysteine [periplasm]. L-cysteine export via facilitated transport, encoded by WP_028493125.1.
- GTP [cytosol] + H2O [cytosol] + Fe2+ [periplasm] -> Fe2+ [cytosol] + GDP [cytosol] + H+ [cytosol] + Phosphate [cytosol]. Iron (II) transport via ABC system (GTP) (periplasm), encoded by WP_028494322.1.
- GTP [cytosol] + H2O [cytosol] + Fe3+ [periplasm] -> Fe3+ [cytosol] + GDP [cytosol] + H+ [cytosol] + Phosphate [cytosol]. Iron (III) transport via ABC system (GTP) (periplasm), encoded by WP_028494322.1.
- Enterochelin [cytosol] + H+ [periplasm] -> H+ [cytosol] + Enterochelin [periplasm]. Enterochelin transport (secretion), encoded by WP_028493939.1 or WP_028494068.1 or WP_028494200.1.
- Formamide [cytosol] <-> Formamide [periplasm]. Formamide transport, no gene assigned.
- ATP [cytosol] + H2O [cytosol] + Glycerophosphoglycerol [periplasm] -> ADP [cytosol] + Glycerophosphoglycerol [cytosol] + H+ [cytosol] + Phosphate [cytosol]. Sn-glycerol-3-phosphoglycerol transport via ABC system (periplasm), no gene assigned.
- ATP [cytosol] + H2O [cytosol] + D-Glucose [periplasm] -> ADP [cytosol] + D-Glucose [cytosol] + H+ [cytosol] + Phosphate [cytosol]. D-glucose transport via ABC system (periplasm) (EC 3.6.3.17), encoded by WP_019551145.1 and WP_028493015.1 and WP_028493016.1 and WP_028493139.1.
- ATP [cytosol] + H2O [cytosol] + Glycerol 3-phosphate [periplasm] -> ADP [cytosol] + Glycerol 3-phosphate [cytosol] + H+ [cytosol] + Phosphate [cytosol]. Sn-Glycerol 3-phosphate transport via ABC system (periplasm) (EC 3.6.3.20), no gene assigned.
- Glycerol [cytosol] <-> Glycerol [periplasm]. Glycerol transport via channel (periplasm), spontaneous (no gene).
- H2O [periplasm] <-> H2O [cytosol]. H2O transport via diffusion (periplasm), spontaneous (no gene).
- ATP [cytosol] + H2O [cytosol] + L-Isoleucine [periplasm] -> ADP [cytosol] + H+ [cytosol] + L-Isoleucine [cytosol] + Phosphate [cytosol]. L-isoleucine transport via ABC system (periplasm), encoded by WP_028492843.1 and WP_028494218.1 and WP_028494219.1 and WP_028494474.1 and WP_028494572.1.
- H+ [periplasm] + L-Isoleucine [periplasm] <-> H+ [cytosol] + L-Isoleucine [cytosol]. L-isoleucine reversible transport via proton symport (periplasm), no gene assigned.
- ATP [cytosol] + H2O [cytosol] + L-Leucine [periplasm] -> ADP [cytosol] + H+ [cytosol] + L-Leucine [cytosol] + Phosphate [cytosol]. L-leucine transport via ABC system (periplasm), encoded by (WP_028493215.1 and WP_028494216.1 and WP_028494217.1 and WP_028494218.1) or (WP_028492843.1 and WP_028494218.1 and WP_028494219.1 and WP_028494474.1 and WP_028494572.1).
- H+ [periplasm] + L-Leucine [periplasm] <-> H+ [cytosol] + L-Leucine [cytosol]. L-leucine reversible transport via proton symport (periplasm), no gene assigned.
- ATP [cytosol] + H2O [cytosol] + L-Lysine [periplasm] -> ADP [cytosol] + H+ [cytosol] + L-Lysine [cytosol] + Phosphate [cytosol]. L-lysine transport via ABC system (periplasm) (EC 3.6.3.21), encoded by WP_028493034.1 and WP_028494181.1.
- H+ [periplasm] + Nitrate [periplasm] -> H+ [cytosol] + Nitrate [cytosol]. Nitrate transport in via proton symport (periplasm), encoded by WP_028493910.1.
- ATP [cytosol] + H2O [cytosol] + 1,2-didodecanoyl-sn-glycerol 3-phosphate [cytosol] -> ADP [cytosol] + H+ [cytosol] + Phosphate [cytosol] + 1,2-didodecanoyl-sn-glycerol 3-phosphate [periplasm]. Phosphatidate transport via ABC system (n-C12:0, periplasm), encoded by WP_028494225.1 or WP_028494226.1.
- ATP [cytosol] + H2O [cytosol] + 1,2-ditetradecanoyl-sn-glycerol 3-phosphate [cytosol] -> ADP [cytosol] + H+ [cytosol] + Phosphate [cytosol] + 1,2-ditetradecanoyl-sn-glycerol 3-phosphate [periplasm]. Phosphatidate transport via ABC system (n-C14:0, periplasm), encoded by WP_028494225.1 or WP_028494226.1.
- ATP [cytosol] + H2O [cytosol] + 1,2-ditetradec-7-enoyl-sn-glycerol 3-phosphate [cytosol] -> ADP [cytosol] + H+ [cytosol] + Phosphate [cytosol] + 1,2-ditetradec-7-enoyl-sn-glycerol 3-phosphate [periplasm]. Phosphatidate transport via ABC system (n-C14:1, periplasm), encoded by WP_028494225.1 or WP_028494226.1.
- ATP [cytosol] + H2O [cytosol] + 1,2-dihexadecanoyl-sn-glycerol 3-phosphate [cytosol] -> ADP [cytosol] + H+ [cytosol] + Phosphate [cytosol] + 1,2-dihexadecanoyl-sn-glycerol 3-phosphate [periplasm]. Phosphatidate transport via ABC system (n-C16:0, periplasm), encoded by WP_028494225.1 or WP_028494226.1.
- ATP [cytosol] + H2O [cytosol] + 1,2-dihexadec-9-enoyl-sn-glycerol 3-phosphate [cytosol] -> ADP [cytosol] + H+ [cytosol] + Phosphate [cytosol] + 1,2-dihexadec-9-enoyl-sn-glycerol 3-phosphate [periplasm]. Phosphatidate transport via ABC system (n-C16:1, periplasm), encoded by WP_028494225.1 or WP_028494226.1.
- ATP [cytosol] + H2O [cytosol] + 1,2-dioctadecanoyl-sn-glycerol 3-phosphate [cytosol] -> ADP [cytosol] + H+ [cytosol] + Phosphate [cytosol] + 1,2-dioctadecanoyl-sn-glycerol 3-phosphate [periplasm]. Phosphatidate transport via ABC system (n-C18:0, periplasm), encoded by WP_028494225.1 or WP_028494226.1.
- ATP [cytosol] + H2O [cytosol] + 1,2-dioctadec-11-enoyl-sn-glycerol 3-phosphate [cytosol] -> ADP [cytosol] + H+ [cytosol] + Phosphate [cytosol] + 1,2-dioctadec-11-enoyl-sn-glycerol 3-phosphate [periplasm]. Phosphatidate transport via ABC system (n-C18:1, periplasm), encoded by WP_028494225.1 or WP_028494226.1.
- ATP [cytosol] + H2O [cytosol] + Phosphatidylethanolamine (didodecanoyl, n-C12:0) [cytosol] -> ADP [cytosol] + H+ [cytosol] + Phosphate [cytosol] + Phosphatidylethanolamine (didodecanoyl, n-C12:0) [periplasm]. Phosphatidylethanolamine transport via ABC system (n-C12:0, periplasm), encoded by WP_028494225.1 or WP_028494226.1.
- ATP [cytosol] + H2O [cytosol] + Phosphatidylethanolamine (ditetradecanoyl, n-C14:0) [cytosol] -> ADP [cytosol] + H+ [cytosol] + Phosphate [cytosol] + Phosphatidylethanolamine (ditetradecanoyl, n-C14:0) [periplasm]. Phosphatidylethanolamine transport via ABC system (n-C14:0, periplasm), encoded by WP_028494225.1 or WP_028494226.1.
- ATP [cytosol] + H2O [cytosol] + Phosphatidylethanolamine (ditetradec-7-enoyl, n-C14:1) [cytosol] -> ADP [cytosol] + H+ [cytosol] + Phosphate [cytosol] + Phosphatidylethanolamine (ditetradec-7-enoyl, n-C14:1) [periplasm]. Phosphatidylethanolamine transport via ABC system (n-C14:1, periplasm), encoded by WP_028494225.1 or WP_028494226.1.
- ATP [cytosol] + H2O [cytosol] + Phosphatidylethanolamine (dihexadecanoyl, n-C16:0) [cytosol] -> ADP [cytosol] + H+ [cytosol] + Phosphate [cytosol] + Phosphatidylethanolamine (dihexadecanoyl, n-C16:0) [periplasm]. Phosphatidylethanolamine transport via ABC system (n-C16:0, periplasm), encoded by WP_028494225.1 or WP_028494226.1.
- ATP [cytosol] + H2O [cytosol] + Phosphatidylethanolamine (dihexadec-9enoyl, n-C16:1) [cytosol] -> ADP [cytosol] + H+ [cytosol] + Phosphate [cytosol] + Phosphatidylethanolamine (dihexadec-9enoyl, n-C16:1) [periplasm]. Phosphatidylethanolamine transport via ABC system (n-C16:1, periplasm), encoded by WP_028494225.1 or WP_028494226.1.
- ATP [cytosol] + H2O [cytosol] + Phosphatidylethanolamine (dioctadecanoyl, n-C18:0) [cytosol] -> ADP [cytosol] + H+ [cytosol] + Phosphate [cytosol] + Phosphatidylethanolamine (dioctadecanoyl, n-C18:0) [periplasm]. Phosphatidylethanolamine transport via ABC system (n-C18:0, periplasm), encoded by WP_028494225.1 or WP_028494226.1.
- ATP [cytosol] + H2O [cytosol] + Phosphatidylglycerol (didodecanoyl, n-C12:0) [cytosol] -> ADP [cytosol] + H+ [cytosol] + Phosphate [cytosol] + Phosphatidylglycerol (didodecanoyl, n-C12:0) [periplasm]. Phosphatidylglycerol transport via ABC system (n-C12:0, periplasm), encoded by WP_028494225.1 or WP_028494226.1.
- ATP [cytosol] + H2O [cytosol] + Phosphatidylglycerol (ditetradecanoyl, n-C14:0) [cytosol] -> ADP [cytosol] + H+ [cytosol] + Phosphate [cytosol] + Phosphatidylglycerol (ditetradecanoyl, n-C14:0) [periplasm]. Phosphatidylglycerol transport via ABC system (n-C14:0, periplasm), encoded by WP_028494225.1 or WP_028494226.1.
- ATP [cytosol] + H2O [cytosol] + Phosphatidylglycerol (dihexadecanoyl, n-C16:0) [cytosol] -> ADP [cytosol] + H+ [cytosol] + Phosphate [cytosol] + Phosphatidylglycerol (dihexadecanoyl, n-C16:0) [periplasm]. Phosphatidylglycerol transport via ABC system (n-C16:0, periplasm), encoded by WP_028494225.1 or WP_028494226.1.
- ATP [cytosol] + H2O [cytosol] + Phosphatidylglycerol (dihexadec-9-enoyl, n-C16:1) [cytosol] -> ADP [cytosol] + H+ [cytosol] + Phosphate [cytosol] + Phosphatidylglycerol (dihexadec-9-enoyl, n-C16:1) [periplasm]. Phosphatidylglycerol transport via ABC system (n-C16:1, periplasm), encoded by WP_028494225.1 or WP_028494226.1.
- ATP [cytosol] + H2O [cytosol] + Phosphatidylglycerol (dioctadecanoyl, n-C18:0) [cytosol] -> ADP [cytosol] + H+ [cytosol] + Phosphate [cytosol] + Phosphatidylglycerol (dioctadecanoyl, n-C18:0) [periplasm]. Phosphatidylglycerol transport via ABC system (n-C18:0, periplasm), encoded by WP_028494225.1 or WP_028494226.1.
- ATP [cytosol] + H2O [cytosol] + Phosphatidylglycerol (dioctadec-11-enoyl, n-C18:1) [cytosol] -> ADP [cytosol] + H+ [cytosol] + Phosphate [cytosol] + Phosphatidylglycerol (dioctadec-11-enoyl, n-C18:1) [periplasm]. Phosphatidylglycerol transport via ABC system (n-C18:1, periplasm), encoded by WP_028494225.1 or WP_028494226.1.
- ATP [cytosol] + H2O [cytosol] + Phosphatidylglycerophosphate (didodecanoyl, n-C12:0) [cytosol] -> ADP [cytosol] + H+ [cytosol] + Phosphate [cytosol] + Phosphatidylglycerophosphate (didodecanoyl, n-C12:0) [periplasm]. Phosphatidylglycerophosphate transport via ABC system (n-C12:0, periplasm), encoded by WP_028494225.1 or WP_028494226.1.
- ATP [cytosol] + H2O [cytosol] + Phosphatidylglycerophosphate (ditetradecanoyl, n-C14:0) [cytosol] -> ADP [cytosol] + H+ [cytosol] + Phosphate [cytosol] + Phosphatidylglycerophosphate (ditetradecanoyl, n-C14:0) [periplasm]. Phosphatidylglycerophosphate transport via ABC system (n-C14:0, periplasm), encoded by WP_028494225.1 or WP_028494226.1.
- H+ [periplasm] + Propionate (n-C3:0) [periplasm] -> H+ [cytosol] + Propionate (n-C3:0) [cytosol]. H+/Propionate symporter (periplasm), encoded by WP_028493070.1.
- Sodium [periplasm] + Propionate (n-C3:0) [periplasm] -> Sodium [cytosol] + Propionate (n-C3:0) [cytosol]. Na+/Propionate symporter (periplasm), encoded by WP_028493070.1.
- ATP [cytosol] + H2O [cytosol] + Putrescine [periplasm] -> ADP [cytosol] + H+ [cytosol] + Phosphate [cytosol] + Putrescine [cytosol]. Putrescine transport via ABC system (periplasm) (EC 3.6.3.31), encoded by WP_028493080.1 and WP_028493081.1 and WP_028493082.1 and WP_051209127.1.
- Sodium [periplasm] + Pyruvate [periplasm] -> Sodium [cytosol] + Pyruvate [cytosol]. Pyruvate transport via sodium symport, encoded by WP_028493070.1.
- ATP [cytosol] + H2O [cytosol] + L-Valine [periplasm] -> ADP [cytosol] + H+ [cytosol] + Phosphate [cytosol] + L-Valine [cytosol]. L-valine transport via ABC system (periplasm), encoded by WP_028492843.1 and WP_028494218.1 and WP_028494219.1 and WP_028494474.1 and WP_028494572.1.
- ATP [cytosol] + Calcium [cytosol] + H2O [cytosol] -> ADP [cytosol] + H+ [cytosol] + Phosphate [cytosol] + Calcium [periplasm]. Calcium transport via ABC system (periplasm) (EC 3.6.3.8), no gene assigned.
- ATP [cytosol] + H2O [cytosol] + Calcium [periplasm] -> ADP [cytosol] + Calcium [cytosol] + H+ [cytosol] + Phosphate [cytosol]. Calcium transport via ABC system (periplasm) (EC 3.6.3.8), encoded by WP_028493277.1.
- ATP [cytosol] + H2O [cytosol] + D Arabinose [periplasm] -> ADP [cytosol] + H+ [cytosol] + Phosphate [cytosol] + D Arabinose [cytosol]. D-arabinose transport via ABC system (periplasm), no gene assigned.
- H+ [periplasm] + D Arabinose [cytosol] -> H+ [cytosol] + D Arabinose [periplasm]. D-arabinose transport via proton antiport (periplasm), encoded by WP_051209133.1.
- ATP [cytosol] + H2O [cytosol] + Spermidine [periplasm] -> ADP [cytosol] + H+ [cytosol] + Phosphate [cytosol] + Spermidine [cytosol]. Spermidine transport via ABC system (periplasm) (EC 3.6.3.31), encoded by WP_028493080.1 and WP_028493081.1 and WP_028493082.1 and WP_051209127.1.
- Spermidine [cytosol] + H+ [periplasm] -> H+ [cytosol] + Spermidine [periplasm]. Spermidine transport out via proton antiport (periplasm), no gene assigned.